Phospholipid metabolism in Aquirufa rosea

Class: Lipid metabolism. Proteins placed by automatic annotation (unreviewed entries).

Member: acyl phosphate:glycerol-3-phosphate acyltransferase (EC 2.3.1.275). Genes: plsY (ESB04_03630, A0A4V1M5K8)
  an acyl phosphate + sn-glycerol 3-phosphate = a 1-acyl-sn-glycero-3-phosphate + phosphate [RHEA:34075]
Member: phosphate acyltransferase (EC 2.3.1.274). Genes: plsX (ESB04_03690, A0A4Q1C0U9)
  a fatty acyl-[ACP] + phosphate = an acyl phosphate + holo-[ACP] [RHEA:42292]
